Tetrahydrofolate interconversion in Streptomyces jeddahensis

Class: One-carbon metabolism. Proteins placed by automatic annotation (unreviewed entries).

Member: glycine hydroxymethyltransferase (EC 2.1.2.1). Genes: glyA_2 (STSP_34800, A0A177HQI7), glyA2_2 (STSP_27050, A0A177HTY2), glyA_1 (STSP_13360, A0A177HWM1), glyA2_1 (STSP_04330, A0A177HZ57)
  (6R)-5,10-methylene-5,6,7,8-tetrahydrofolate + glycine + H2O = (6S)-5,6,7,8-tetrahydrofolate + L-serine [RHEA:15481]
Member: methylenetetrahydrofolate reductase (NADH) (EC 1.5.1.54); methylenetetrahydrofolate reductase [NAD(P)H] (EC 1.5.1.20). Genes: metF (STSP_10330, A0A177HY82)
  (6S)-5-methyl-5,6,7,8-tetrahydrofolate + NAD(+) = (6R)-5,10-methylene-5,6,7,8-tetrahydrofolate + NADH + H(+) [RHEA:19821]
Member: methylenetetrahydrofolate dehydrogenase (NADP(+)) (EC 1.5.1.5); methenyltetrahydrofolate cyclohydrolase (EC 3.5.4.9). Genes: folD_2 (STSP_26890, A0A177HSI9)
  (6R)-5,10-methylene-5,6,7,8-tetrahydrofolate + NADP(+) = (6R)-5,10-methenyltetrahydrofolate + NADPH [RHEA:22812]
  (6R)-5,10-methenyltetrahydrofolate + H2O = (6R)-10-formyltetrahydrofolate + H(+) [RHEA:23700]
Member: methenyltetrahydrofolate cyclohydrolase (EC 3.5.4.9); methylenetetrahydrofolate dehydrogenase (NADP(+)) (EC 1.5.1.5). Genes: folD_3 (STSP_34590, A0A177HSI1)
  (6R)-5,10-methenyltetrahydrofolate + H2O = (6R)-10-formyltetrahydrofolate + H(+) [RHEA:23700]
  (6R)-5,10-methylene-5,6,7,8-tetrahydrofolate + NADP(+) = (6R)-5,10-methenyltetrahydrofolate + NADPH [RHEA:22812]
